A KEGG organism pathway
Organism: Pantoea agglomerans C410P1 (Prokaryotes > Bacteria > Enterobacteria > Pantoea)
Projected from a reference pathway through KEGG orthologs, so not all of it need apply to this organism.

Reaction sequence 1 (genes listed for only part of it):
(1) Palmitoyl-CoA => trans-Hexadec-2-enoyl-CoA. Palmitoyl-CoA + FAD <=> trans-Hexadec-2-enoyl-CoA + FADH2 (R01279, EC 1.3.99.-). Catalysed by acyl-CoA dehydrogenase: fadE (BEE12_11045).
(2) trans-Hexadec-2-enoyl-CoA <=> (S)-3-Hydroxyhexadecanoyl-CoA. (S)-3-Hydroxyhexadecanoyl-CoA <=> trans-Hexadec-2-enoyl-CoA + H2O (R04738, EC 4.2.1.17). Catalysed by 3-hydroxyacyl-CoA dehydrogenase / enoyl-CoA hydratase / 3-hydroxybutyryl-CoA epimerase: BEE12_01355; 3-hydroxyacyl-CoA dehydrogenase / enoyl-CoA hydratase / 3-hydroxybutyryl-CoA epimerase / enoyl-CoA isomerase: BEE12_07725.
(3) (S)-3-Hydroxyhexadecanoyl-CoA <=> 3-Oxopalmitoyl-CoA. (S)-3-Hydroxyhexadecanoyl-CoA + NAD+ <=> 3-Oxopalmitoyl-CoA + NADH + H+ (R04737, EC 1.1.1.35). Catalysed by 3-hydroxyacyl-CoA dehydrogenase / enoyl-CoA hydratase / 3-hydroxybutyryl-CoA epimerase: BEE12_01355; 3-hydroxyacyl-CoA dehydrogenase / enoyl-CoA hydratase / 3-hydroxybutyryl-CoA epimerase / enoyl-CoA isomerase: BEE12_07725.
(4) 3-Oxopalmitoyl-CoA <=> Tetradecanoyl-CoA + Acetyl-CoA. Tetradecanoyl-CoA + Acetyl-CoA <=> CoA + 3-Oxopalmitoyl-CoA (R03991, EC 2.3.1.16). Catalysed by acetyl-CoA acyltransferase: BEE12_01360, fadA (BEE12_07720).
(5) Tetradecanoyl-CoA => trans-Tetradec-2-enoyl-CoA. Tetradecanoyl-CoA + FAD <=> trans-Tetradec-2-enoyl-CoA + FADH2 (R03990, EC 1.3.99.-). Catalysed by acyl-CoA dehydrogenase: fadE.
(6) trans-Tetradec-2-enoyl-CoA <=> (S)-3-Hydroxytetradecanoyl-CoA. (S)-3-Hydroxytetradecanoyl-CoA <=> trans-Tetradec-2-enoyl-CoA + H2O (R04740, EC 4.2.1.17). Catalysed by 3-hydroxyacyl-CoA dehydrogenase / enoyl-CoA hydratase / 3-hydroxybutyryl-CoA epimerase: BEE12_01355; 3-hydroxyacyl-CoA dehydrogenase / enoyl-CoA hydratase / 3-hydroxybutyryl-CoA epimerase / enoyl-CoA isomerase: BEE12_07725.
(7) (S)-3-Hydroxytetradecanoyl-CoA <=> 3-Oxotetradecanoyl-CoA. (S)-3-Hydroxytetradecanoyl-CoA + NAD+ <=> 3-Oxotetradecanoyl-CoA + NADH (R04739, EC 1.1.1.35). Catalysed by 3-hydroxyacyl-CoA dehydrogenase / enoyl-CoA hydratase / 3-hydroxybutyryl-CoA epimerase: BEE12_01355; 3-hydroxyacyl-CoA dehydrogenase / enoyl-CoA hydratase / 3-hydroxybutyryl-CoA epimerase / enoyl-CoA isomerase: BEE12_07725.
(8) 3-Oxotetradecanoyl-CoA <=> Lauroyl-CoA + Acetyl-CoA. Lauroyl-CoA + Acetyl-CoA <=> CoA + 3-Oxotetradecanoyl-CoA (R03858, EC 2.3.1.16). Catalysed by acetyl-CoA acyltransferase: BEE12_01360, fadA.
(9) Lauroyl-CoA => 2-trans-Dodecenoyl-CoA. Lauroyl-CoA + FAD <=> 2-trans-Dodecenoyl-CoA + FADH2 (R03857, EC 1.3.99.-). Catalysed by acyl-CoA dehydrogenase: fadE.
(10) 2-trans-Dodecenoyl-CoA <=> (S)-3-Hydroxydodecanoyl-CoA. (S)-3-Hydroxydodecanoyl-CoA <=> 2-trans-Dodecenoyl-CoA + H2O (R04170, EC 4.2.1.17). Catalysed by 3-hydroxyacyl-CoA dehydrogenase / enoyl-CoA hydratase / 3-hydroxybutyryl-CoA epimerase: BEE12_01355; 3-hydroxyacyl-CoA dehydrogenase / enoyl-CoA hydratase / 3-hydroxybutyryl-CoA epimerase / enoyl-CoA isomerase: BEE12_07725.
(11) (S)-3-Hydroxydodecanoyl-CoA <=> 3-Oxododecanoyl-CoA. (S)-3-Hydroxydodecanoyl-CoA + NAD+ <=> 3-Oxododecanoyl-CoA + NADH + H+ (R04741, EC 1.1.1.35). Catalysed by 3-hydroxyacyl-CoA dehydrogenase / enoyl-CoA hydratase / 3-hydroxybutyryl-CoA epimerase: BEE12_01355; 3-hydroxyacyl-CoA dehydrogenase / enoyl-CoA hydratase / 3-hydroxybutyryl-CoA epimerase / enoyl-CoA isomerase: BEE12_07725.
(12) 3-Oxododecanoyl-CoA <=> Decanoyl-CoA + Acetyl-CoA. Decanoyl-CoA + Acetyl-CoA <=> CoA + 3-Oxododecanoyl-CoA (R04742, EC 2.3.1.16). Catalysed by acetyl-CoA acyltransferase: BEE12_01360, fadA.
(13) Decanoyl-CoA => trans-Dec-2-enoyl-CoA. Decanoyl-CoA + FAD <=> trans-Dec-2-enoyl-CoA + FADH2 (R04754, EC 1.3.99.-). Catalysed by acyl-CoA dehydrogenase: fadE.
(14) trans-Dec-2-enoyl-CoA <=> (S)-Hydroxydecanoyl-CoA. (S)-Hydroxydecanoyl-CoA <=> trans-Dec-2-enoyl-CoA + H2O (R04744, EC 4.2.1.17). Catalysed by 3-hydroxyacyl-CoA dehydrogenase / enoyl-CoA hydratase / 3-hydroxybutyryl-CoA epimerase: BEE12_01355; 3-hydroxyacyl-CoA dehydrogenase / enoyl-CoA hydratase / 3-hydroxybutyryl-CoA epimerase / enoyl-CoA isomerase: BEE12_07725.
(15) (S)-Hydroxydecanoyl-CoA <=> 3-Oxodecanoyl-CoA. Reaction R04743. No gene is listed for this step.
(16) 3-Oxodecanoyl-CoA <=> Octanoyl-CoA + Acetyl-CoA. Octanoyl-CoA + Acetyl-CoA <=> CoA + 3-Oxodecanoyl-CoA (R03778, EC 2.3.1.16). Catalysed by acetyl-CoA acyltransferase: BEE12_01360, fadA.
(17) Octanoyl-CoA => trans-Oct-2-enoyl-CoA. Octanoyl-CoA + FAD <=> trans-Oct-2-enoyl-CoA + FADH2 (R03777, EC 1.3.99.-). Catalysed by acyl-CoA dehydrogenase: fadE.
(18) trans-Oct-2-enoyl-CoA <=> (S)-3-Hydroxyoctanoyl-CoA. (S)-3-Hydroxyoctanoyl-CoA <=> trans-Oct-2-enoyl-CoA + H2O (R04746, EC 4.2.1.17). Catalysed by 3-hydroxyacyl-CoA dehydrogenase / enoyl-CoA hydratase / 3-hydroxybutyryl-CoA epimerase: BEE12_01355; 3-hydroxyacyl-CoA dehydrogenase / enoyl-CoA hydratase / 3-hydroxybutyryl-CoA epimerase / enoyl-CoA isomerase: BEE12_07725.
(19) (S)-3-Hydroxyoctanoyl-CoA <=> 3-Oxooctanoyl-CoA. (S)-3-Hydroxyoctanoyl-CoA + NAD+ <=> 3-Oxooctanoyl-CoA + NADH + H+ (R04745, EC 1.1.1.35). Catalysed by 3-hydroxyacyl-CoA dehydrogenase / enoyl-CoA hydratase / 3-hydroxybutyryl-CoA epimerase: BEE12_01355; 3-hydroxyacyl-CoA dehydrogenase / enoyl-CoA hydratase / 3-hydroxybutyryl-CoA epimerase / enoyl-CoA isomerase: BEE12_07725.
(20) 3-Oxooctanoyl-CoA <=> Hexanoyl-CoA + Acetyl-CoA. Hexanoyl-CoA + Acetyl-CoA <=> CoA + 3-Oxooctanoyl-CoA (R04747, EC 2.3.1.16). Catalysed by acetyl-CoA acyltransferase: BEE12_01360, fadA.
(21) Hexanoyl-CoA => trans-Hex-2-enoyl-CoA. Hexanoyl-CoA + FAD <=> trans-Hex-2-enoyl-CoA + FADH2 (R04751, EC 1.3.99.-). Catalysed by acyl-CoA dehydrogenase: fadE.
(22) trans-Hex-2-enoyl-CoA <=> (S)-Hydroxyhexanoyl-CoA. (S)-Hydroxyhexanoyl-CoA <=> trans-Hex-2-enoyl-CoA + H2O (R04749, EC 4.2.1.17). Catalysed by 3-hydroxyacyl-CoA dehydrogenase / enoyl-CoA hydratase / 3-hydroxybutyryl-CoA epimerase: BEE12_01355; 3-hydroxyacyl-CoA dehydrogenase / enoyl-CoA hydratase / 3-hydroxybutyryl-CoA epimerase / enoyl-CoA isomerase: BEE12_07725.
(23) (S)-Hydroxyhexanoyl-CoA <=> 3-Oxohexanoyl-CoA. (S)-Hydroxyhexanoyl-CoA + NAD+ <=> 3-Oxohexanoyl-CoA + NADH + H+ (R04748, EC 1.1.1.35). Catalysed by 3-hydroxyacyl-CoA dehydrogenase / enoyl-CoA hydratase / 3-hydroxybutyryl-CoA epimerase: BEE12_01355; 3-hydroxyacyl-CoA dehydrogenase / enoyl-CoA hydratase / 3-hydroxybutyryl-CoA epimerase / enoyl-CoA isomerase: BEE12_07725.
(24) 3-Oxohexanoyl-CoA <=> Butanoyl-CoA + Acetyl-CoA. Acetyl-CoA + Butanoyl-CoA <=> CoA + 3-Oxohexanoyl-CoA (R01177, EC 2.3.1.16). Catalysed by acetyl-CoA acyltransferase: BEE12_01360, fadA.
(25) Butanoyl-CoA => Crotonoyl-CoA. Butanoyl-CoA + FAD <=> FADH2 + Crotonoyl-CoA (R01175, EC 1.3.99.-). Catalysed by acyl-CoA dehydrogenase: fadE.
(26) Crotonoyl-CoA <=> (S)-3-Hydroxybutanoyl-CoA. (S)-3-Hydroxybutanoyl-CoA <=> Crotonoyl-CoA + H2O (R03026, EC 4.2.1.17). Catalysed by 3-hydroxyacyl-CoA dehydrogenase / enoyl-CoA hydratase / 3-hydroxybutyryl-CoA epimerase: BEE12_01355; 3-hydroxyacyl-CoA dehydrogenase / enoyl-CoA hydratase / 3-hydroxybutyryl-CoA epimerase / enoyl-CoA isomerase: BEE12_07725.
(27) (S)-3-Hydroxybutanoyl-CoA <=> Acetoacetyl-CoA. (S)-3-Hydroxybutanoyl-CoA + NAD+ <=> Acetoacetyl-CoA + NADH + H+ (R01975, EC 1.1.1.35). Catalysed by 3-hydroxyacyl-CoA dehydrogenase / enoyl-CoA hydratase / 3-hydroxybutyryl-CoA epimerase: BEE12_01355; 3-hydroxyacyl-CoA dehydrogenase / enoyl-CoA hydratase / 3-hydroxybutyryl-CoA epimerase / enoyl-CoA isomerase: BEE12_07725.
(28) Acetoacetyl-CoA <=> Acetyl-CoA. 2 Acetyl-CoA <=> CoA + Acetoacetyl-CoA (R00238, EC 2.3.1.16). Catalysed by acetyl-CoA acyltransferase: BEE12_01360, fadA.

Further reactions:
- Hexadecanoic acid <=> Palmitoyl-CoA. ATP + Hexadecanoic acid + CoA <=> AMP + Palmitoyl-CoA + Diphosphate (R01280, EC 6.2.1.3). Catalysed by long-chain-fatty-acid---CoA ligase: BEE12_17810.
- (S)-3-Hydroxybutanoyl-CoA <=> (R)-3-Hydroxybutanoyl-CoA (R03276, EC 5.1.2.3). Catalysed by 3-hydroxyacyl-CoA dehydrogenase / enoyl-CoA hydratase / 3-hydroxybutyryl-CoA epimerase: BEE12_01355; 3-hydroxyacyl-CoA dehydrogenase / enoyl-CoA hydratase / 3-hydroxybutyryl-CoA epimerase / enoyl-CoA isomerase: BEE12_07725.
- Acyl-carrier protein + Long-chain fatty acid <=> Long-chain acyl-[acyl-carrier protein]. ATP + Long-chain fatty acid + Acyl-carrier protein <=> AMP + Diphosphate + Long-chain acyl-[acyl-carrier protein] (R01406, EC 6.2.1.20). Catalysed by acyl-[acyl-carrier-protein]-phospholipid O-acyltransferase / long-chain-fatty-acid--[acyl-carrier-protein] ligase: BEE12_09445.
- cis,cis-3,6-Dodecadienoyl-CoA <=> trans,cis-Lauro-2,6-dienoyl-CoA (R04756, EC 5.3.3.8). Catalysed by 3-hydroxyacyl-CoA dehydrogenase / enoyl-CoA hydratase / 3-hydroxybutyryl-CoA epimerase / enoyl-CoA isomerase: BEE12_07725.
- Primary alcohol <=> Aldehyde. Primary alcohol + NAD+ <=> Aldehyde + NADH + H+ (R00623, EC 1.1.1.1). Catalysed by S-(hydroxymethyl)glutathione dehydrogenase / alcohol dehydrogenase: BEE12_00755; acetaldehyde dehydrogenase / alcohol dehydrogenase: BEE12_17585; alcohol dehydrogenase, propanol-preferring: BEE12_18030.
- Aldehyde <=> Fatty acid. Aldehyde + NAD+ + H2O <=> Fatty acid + NADH + H+ (R00631, EC 1.2.1.3). Catalysed by aldehyde dehydrogenase (NAD+): BEE12_00085.

This pathway is Fatty acid degradation - Pantoea agglomerans C410P1.
KEGG pathway pagc00071
Class: Metabolism > Lipid metabolism

Modules complete in this genome:
- beta-Oxidation, acyl-CoA synthesis (M00086)
- beta-Oxidation (M00087)
